Upstream protein: Gadd45gip1
Organism: Mus musculus (translated from human by orthology)
Modification: phosphorylation
Evidence: text mining, prediction, high-throughput screens or automatic expansion of pathway diagrams; not curated as such by hand; the effect may be indirect
Protein name: Large ribosomal subunit protein mL64

Proteins and sites reported downstream:
Nfe2l2: Ser40 [REACH; PMID 28819452]